# Protein modification > targeting peptide maturation > endomembrane system > site-2 protease (S2P)

Organism: Secale cereale
Source: MapMan bin assignment (PLAZA 5.0)

Genes assigned to this bin (2):
- GWHGASIY015373
- GWHGASIY015376

Identifier: 18.11.1.3
Parent bin: Protein modification > targeting peptide maturation > endomembrane system
